Benzoate degradation - Kineothrix sedimenti
KEGG pathway ksi00362
Organism: Kineothrix sedimenti (Prokaryotes > Bacteria > Clostridia > Kineothrix)
Projected from a reference pathway through KEGG orthologs, so not all of it need apply to this organism.
Only part of this genome's gene assignments is listed here.
Class: Metabolism > Xenobiotics biodegradation and metabolism

Reactions:
  Acetoacetyl-CoA => Acetyl-CoA. 2 Acetyl-CoA <=> CoA + Acetoacetyl-CoA (R00238, EC 2.3.1.9). Catalysed by acetyl-CoA C-acetyltransferase: V6984_04920.
  Glutaconyl-1-CoA => Crotonoyl-CoA. Glutaconyl-1-CoA <=> Crotonoyl-CoA + CO2 (R03028, EC 1.3.8.6, 7.2.4.5). Catalysed by carboxybiotin decarboxylase: V6984_18040.
